AMP biosynthesis via salvage pathway in Colwellia psychrerythraea

Class: Purine metabolism. Proteins placed by automatic annotation (unreviewed entries).

Sub-pathway: AMP from ADP
Step 1 of 1: adenylate kinase (EC 2.7.4.3). Genes: adk (ND2E_2742, A0A099KRX4)
  AMP + ATP = 2 ADP [RHEA:12973]

Sub-pathway: AMP from adenine
Step 1 of 1: adenine phosphoribosyltransferase (EC 2.4.2.7). Genes: apt (ND2E_2603, A0A099KTI9)
  AMP + diphosphate = 5-phospho-alpha-D-ribose 1-diphosphate + adenine [RHEA:16609]
